A KEGG organism pathway
Organism: Planctellipticum variicoloris (Prokaryotes > Bacteria > Planctomycetota > Planctellipticum)
Projected from a reference pathway through KEGG orthologs, so not all of it need apply to this organism.

[Reaction sequence 1]
(1) D-Fructose 6-phosphate <=> D-Mannose 6-phosphate. D-Mannose 6-phosphate <=> D-Fructose 6-phosphate (R00772, EC 5.3.1.8). Catalysed by mannose-6-phosphate isomerase: SH412_000725, SH412_002561.
(2) D-Mannose 6-phosphate <=> D-Mannose 1-phosphate (R01818, EC 5.4.2.8). Catalysed by phosphomannomutase: glmM (SH412_001425); phosphomannomutase / phosphoglucomutase: SH412_004659.
(3) D-Mannose 1-phosphate => GDP-mannose. GTP + D-Mannose 1-phosphate <=> Diphosphate + GDP-mannose (R00885, EC 2.7.7.13). Catalysed by mannose-1-phosphate guanylyltransferase: SH412_000399, SH412_000726.

[Further reactions]
GDP-mannose => GDP-4-dehydro-6-deoxy-D-mannose. GDP-mannose <=> GDP-4-dehydro-6-deoxy-D-mannose + H2O (R00888, EC 4.2.1.47). Catalysed by GDPmannose 4,6-dehydratase: SH412_000602.
D-Fructose => D-Fructose 6-phosphate. ATP + D-Fructose <=> ADP + D-Fructose 6-phosphate (R00760, EC 2.7.1.4). Catalysed by fructokinase: SH412_004652.
D-Fructose 6-phosphate => D-Fructose 1,6-bisphosphate. ATP + D-Fructose 6-phosphate <=> ADP + D-Fructose 1,6-bisphosphate (R00756, EC 2.7.1.11). Catalysed by 6-phosphofructokinase 1: SH412_001247; ATP-dependent phosphofructokinase / diphosphate-dependent phosphofructokinase: SH412_000982, SH412_002046, SH412_005536.
D-Fructose 6-phosphate <=> D-Fructose 1,6-bisphosphate. Diphosphate + D-Fructose 6-phosphate <=> Orthophosphate + D-Fructose 1,6-bisphosphate (R00764, EC 2.7.1.90). Catalysed by ATP-dependent phosphofructokinase / diphosphate-dependent phosphofructokinase: SH412_000982, SH412_002046, SH412_005536.
D-Fructose 1,6-bisphosphate <=> D-Glyceraldehyde 3-phosphate. D-Fructose 1,6-bisphosphate <=> Glycerone phosphate + D-Glyceraldehyde 3-phosphate (R01068, EC 4.1.2.13). Catalysed by fructose-bisphosphate aldolase, class II: fbaA (SH412_003131).
D-Glyceraldehyde 3-phosphate <=> Glycerone phosphate (R01015, EC 5.3.1.1). Catalysed by triosephosphate isomerase (TIM): tpiA (SH412_004171).
D-Fructose 1-phosphate <=> Glycerone phosphate + D-Glyceraldehyde (R02568, EC 4.1.2.13). Catalysed by fructose-bisphosphate aldolase, class II: fbaA.
L-Rhamnulose => L-Rhamnulose 1-phosphate. ATP + L-Rhamnulose <=> ADP + L-Rhamnulose 1-phosphate (R03014, EC 2.7.1.5). Catalysed by rhamnulokinase: SH412_000985.
alpha-D-Glucose <=> D-Fructose (R00878, EC 5.3.1.5). Catalysed by xylose isomerase: xylA (SH412_004228).
L-Fuculose 1-phosphate => (S)-Lactaldehyde + Glycerone phosphate. L-Fuculose 1-phosphate <=> Glycerone phosphate + (S)-Lactaldehyde (R02262, EC 4.1.2.17). Catalysed by L-fuculose-phosphate aldolase: SH412_005421.
D-Allose 6-phosphate <=> D-Allulose 6-phosphate (R09030, EC 5.3.1.6). Catalysed by ribose 5-phosphate isomerase B: rpiB (SH412_001464), rpiB (SH412_003501).
L-Fucono-1,5-lactone => L-Fuconate. L-Fucono-1,5-lactone + H2O <=> L-Fuconate (R10689, EC 3.1.1.120). Catalysed by L-fucono-1,5-lactonase: SH412_003611.
L-Fuconate => 2-Dehydro-3-deoxy-L-fuconate. L-Fuconate <=> 2-Dehydro-3-deoxy-L-fuconate + H2O (R03688, EC 4.2.1.68). Catalysed by L-fuconate dehydratase: SH412_005478.

This pathway is Fructose and mannose metabolism - Planctellipticum variicoloris.
KEGG pathway pvar00051
Class: Metabolism > Carbohydrate metabolism

[Modules complete in this genome]
GDP-Man biosynthesis, Fru-6P => GDP-Man (M01000)
